Inorganic Ion Transport and Metabolism in Flavobacterium sasangense DSM 21067
Subsystem of EMBL GEMs Flavobacterium sasangense DSM 21067, a genome-scale metabolic model of Flavobacterium sasangense DSM 21067. It holds 23 reactions and 8 genes.
The model file names no subsystems; reactions are grouped by the subsystem or pathway that their identifiers have in BiGG, VMH, KEGG or MetaCyc, so a group may be only a fragment of its pathway.

1. Arsenate reductase (ASR), EC 1.20.4.1
   Arsenate + 2 Reduced glutathione -> Arsenite + Oxidized glutathione + H2O  (cytosol)
   Genes: WP_026725742.1

2. Calcium / sodium antiporter (1:1) (CAt6pp)
   Calcium [cytosol] + Sodium [periplasm] <-> Sodium [cytosol] + Calcium [periplasm]

3. Cadmium (+2) transport in via permease (no H+) (CD2tpp)
   Cadmium [periplasm] -> Cadmium [cytosol]
   Genes: WP_026725512.1

4. Chloride transport out via proton antiport (2:1) (periplasm) (CLt3_2pp)
   H+ [cytosol] + 2 Chloride [periplasm] -> 2 Chloride [cytosol] + H+ [periplasm]
   Genes: WP_026724995.1

5. Cobalt transport in via permease (no H+) (COBALT2tpp)
   Co2+ [periplasm] -> Co2+ [cytosol]
   Genes: WP_026725512.1

6. Cuprous Oxidase (Cu+1) (CU1Opp), EC 1.16.3
   4 Cu+ + 4 H+ + O2 -> 4 Cu2+ + 2 H2O  (periplasm)
   Genes: WP_026726768.1

7. Copper transport in via permease (no H+) (CU2tpp)
   Cu2+ [periplasm] -> Cu2+ [cytosol]
   Genes: WP_026725512.1

8. Iron (II) transport via ABC system (periplasm) (FE2abcpp)
   ATP [cytosol] + H2O [cytosol] + Fe2+ [periplasm] -> ADP [cytosol] + Fe2+ [cytosol] + H+ [cytosol] + Phosphate [cytosol]
   Genes: WP_026724151.1 or WP_026725663.1

9. Iron (+2) transport in via permease (no H+) (FE2tpp)
   Fe2+ [periplasm] -> Fe2+ [cytosol]
   Genes: WP_026725512.1

10. Ferroxidase (FEROpp), EC 1.16.3.1
   4 Fe2+ + 4 H+ + O2 -> 4 Fe3+ + 2 H2O  (periplasm)
   Genes: WP_026726768.1

11. Potassium transport out via proton antiport (periplasm) (Kt3pp)
   Potassium [cytosol] + H+ [periplasm] -> H+ [cytosol] + Potassium [periplasm]
   Genes: WP_026725050.1

12. Magnesium (+2) transport in via diffusion (MG2tpp)
   Magnesium [periplasm] -> Magnesium [cytosol]

13. Manganese transport in via permease (no H+) (MN2tpp)
   Mn2+ [periplasm] -> Mn2+ [cytosol]
   Genes: WP_026725512.1

14. Ammonia reversible transport (periplasm) (NH4tpp)
   Ammonium [periplasm] <-> Ammonium [cytosol]
   Genes: none (spontaneous)

15. Nickle (Ni+2) transport out via proton antiport (periplasm) (NI2t3pp)
   Nickel [cytosol] + H+ [periplasm] -> H+ [cytosol] + Nickel [periplasm]

16. Nitrate transport in via nitrite antiport (periplasm) (NO3t7pp)
   Nitrite [cytosol] + Nitrate [periplasm] -> Nitrate [cytosol] + Nitrite [periplasm]

17. O2 transport via diffusion (periplasm) (O2tpp)
   O2 [periplasm] <-> O2 [cytosol]
   Genes: none (spontaneous)

18. Salmochelin S4 Fe III transport via ABC system periplasm (SALCHS4FEabcpp)
   ATP [cytosol] + H2O [cytosol] + Salmochelin-S4-Fe-III [periplasm] -> ADP [cytosol] + H+ [cytosol] + Phosphate [cytosol] + Salmochelin-S4-Fe-III [cytosol]

19. Salmochelin S4 Fe III reduction Fe III unloading (SALCHS4FER1)
   FADH2 + 2 Salmochelin-S4-Fe-III -> FAD + 2 Fe2+ + 2 H+ + 2 Salmochelin-S4  (cytosol)

20. Salmochelin S4 transport secretion periplasm (SALCHS4tex)
   H+ [periplasm] + Salmochelin-S4 [periplasm] -> H+ [cytosol] + Salmochelin-S4 [extracellular space]

21. Sulfate transport in via proton symport (periplasm to cytoplasm) (SO4t2pp)
   H+ [periplasm] + Sulfate [periplasm] -> H+ [cytosol] + Sulfate [cytosol]

22. Zinc (Zn+2) ABC transporter, efflux (periplasm) (ZN2abcpp), EC 3.6.3.5
   ATP [cytosol] + H2O [cytosol] + Zinc [cytosol] -> ADP [cytosol] + H+ [cytosol] + Phosphate [cytosol] + Zinc [periplasm]
   Genes: WP_026724937.1

23. Zinc transport in via permease (no H+) (ZN2tpp)
   Zinc [periplasm] -> Zinc [cytosol]
   Genes: WP_026725512.1

Genes: WP_026725742.1, WP_026725512.1, WP_026724995.1, WP_026726768.1, WP_026724151.1, WP_026725663.1, WP_026725050.1, WP_026724937.1